Ascorbate and aldarate metabolism - Deinococcus deserti
KEGG pathway ddr00053
Organism: Deinococcus deserti (Prokaryotes > Bacteria > Deinococcota > Deinococcus)
Projected from a reference pathway through KEGG orthologs, so not all of it need apply to this organism.
Class: Metabolism > Carbohydrate metabolism

[Reactions]
- L-Gulonate <=> L-Gulono-1,4-lactone. L-Gulono-1,4-lactone + H2O <=> L-Gulonate (R02933, EC 3.1.1.17). Catalysed by gluconolactonase: Deide_21410.
- UDP-glucuronate <=> UDP-D-galacturonate (R01385, EC 5.1.3.6). Catalysed by UDP-glucuronate 4-epimerase: putative UDP-glucuronate 4-epimerase (Deide_20290).
- D-Glucuronolactone <=> D-Glucarate. D-Glucuronolactone + NAD+ + 2 H2O <=> D-Glucarate + NADH + H+ (R02957, EC 1.2.1.3). Catalysed by aldehyde dehydrogenase (NAD+): Deide_21140, Deide_2p00500.
- 2,5-Dioxopentanoate <=> 2-Oxoglutarate. 2,5-Dioxopentanoate + NADP+ + H2O <=> 2-Oxoglutarate + NADPH + H+ (R00264, EC 1.2.1.26, 1.2.1.3). Catalysed by aldehyde dehydrogenase (NAD+): Deide_21140, Deide_2p00500; 2,5-dioxopentanoate dehydrogenase: Deide_1p00300.
- D-Galacturonate => D-Galactaro-1,5-lactone. D-Galacturonate + NAD+ <=> D-Galactaro-1,5-lactone + NADH + H+ (R10841, EC 1.1.1.203). Catalysed by uronate dehydrogenase: Deide_2p00070.
